A KEGG organism pathway
Organism: Marinobacter shengliensis (Prokaryotes > Bacteria > other Gammaproteobacteria > Marinobacter)
Derived from the reference map by orthology, which does not show that the pathway is active here.

Reaction sequence 1:
1) Acetyl-CoA <=> Acetyl phosphate. Acetyl-CoA + Orthophosphate <=> CoA + Acetyl phosphate (R00230, EC 2.3.1.8). Catalysed by phosphate acetyltransferase: pta (MAALD49_22040).
2) Acetyl phosphate <=> Acetate. ATP + Acetate <=> ADP + Acetyl phosphate (R00315, EC 2.7.2.1). Catalysed by acetate kinase: ackA1 (MAALD49_22030).

Reaction sequence 2 (genes listed for only part of it):
1) Acetyl-CoA => Pyruvate. 2 Reduced ferredoxin + Acetyl-CoA + CO2 + 2 H+ <=> 2 Oxidized ferredoxin + Pyruvate + CoA (R01196, EC 1.2.7.1). Catalysed by pyruvate-ferredoxin/flavodoxin oxidoreductase: nifJ (MAALD49_36140). Alternatively: Pyruvate + CoA + Oxidized flavodoxin <=> Acetyl-CoA + CO2 + Reduced flavodoxin (R10866, EC 1.2.8.1). Catalysed by pyruvate-ferredoxin/flavodoxin oxidoreductase: nifJ.
2) Pyruvate => Phosphoenolpyruvate. ATP + Pyruvate + H2O <=> AMP + Phosphoenolpyruvate + Orthophosphate (R00199, EC 2.7.9.2). Catalysed by pyruvate, water dikinase: ppsA (MAALD49_15410).
3) Phosphoenolpyruvate => Oxaloacetate. Orthophosphate + Oxaloacetate <=> H2O + Phosphoenolpyruvate + CO2 (R00345, EC 4.1.1.31). Catalysed by phosphoenolpyruvate carboxylase: ppc (MAALD49_10750).
4) Oxaloacetate => (S)-Malate. Reaction R00342. No gene is listed for this step.
5) (S)-Malate <=> Fumarate. (S)-Malate <=> Fumarate + H2O (R01082, EC 4.2.1.2). Catalysed by fumarate hydratase, class I: MAALD49_13880; fumarate hydratase, class II: fumC (MAALD49_33470).
6) Fumarate <=> Succinate. Quinone + Succinate <=> Hydroquinone + Fumarate (R02164, EC 1.3.5.1). Catalysed by succinate dehydrogenase flavoprotein subunit: sdhA (MAALD49_21850); succinate dehydrogenase iron-sulfur subunit: sdhB (MAALD49_21840), sdhB (MAALD49_31000); succinate dehydrogenase cytochrome b subunit: sdhC (MAALD49_21870); succinate dehydrogenase membrane anchor subunit: sdhD (MAALD49_21860).
7) Succinate => Succinyl-CoA. ATP + Succinate + CoA <=> ADP + Orthophosphate + Succinyl-CoA (R00405, EC 6.2.1.5). Catalysed by succinyl-CoA synthetase alpha subunit: MAALD49_21790; succinyl-CoA synthetase beta subunit: sucC (MAALD49_21800).
8) Succinyl-CoA => 2-Oxoglutarate. Reaction R01197. No gene is listed for this step.
9) 2-Oxoglutarate => Isocitrate. Isocitrate + NADP+ <=> 2-Oxoglutarate + CO2 + NADPH + H+ (R00267, EC 1.1.1.42). Catalysed by isocitrate dehydrogenase: idh (MAALD49_00960).
10) Isocitrate => cis-Aconitate. Isocitrate <=> cis-Aconitate + H2O (R01900, EC 4.2.1.3). Catalysed by aconitate hydratase 2 / 2-methylisocitrate dehydratase: acnB (MAALD49_15660); aconitate hydratase A / 2-methylisocitrate dehydratase: acnA (MAALD49_36570).
11) cis-Aconitate => Citrate. Citrate <=> cis-Aconitate + H2O (R01325, EC 4.2.1.3). Catalysed by aconitate hydratase 2 / 2-methylisocitrate dehydratase: acnB; aconitate hydratase A / 2-methylisocitrate dehydratase: acnA.
12) Citrate => (3S)-Citryl-CoA. Reaction R01322. No gene is listed for this step.
13) (3S)-Citryl-CoA => Oxaloacetate + Acetyl-CoA. Reaction R00354. No gene is listed for this step.

Further reactions:
- Acetyl-CoA => Malonyl-CoA. ATP + Acetyl-CoA + HCO3- <=> ADP + Orthophosphate + Malonyl-CoA (R00742, EC 6.4.1.2). Catalysed by acetyl-CoA carboxylase, biotin carboxylase subunit: accC (MAALD49_34210); acetyl-CoA carboxylase carboxyl transferase subunit alpha: accA (MAALD49_24070); acetyl-CoA carboxylase carboxyl transferase subunit beta: accD (MAALD49_19070); acetyl-CoA carboxylase biotin carboxyl carrier protein: accB (MAALD49_34200).
- Acetoacetyl-CoA => Acetyl-CoA. 2 Acetyl-CoA <=> CoA + Acetoacetyl-CoA (R00238, EC 2.3.1.9). Catalysed by acetyl-CoA C-acetyltransferase: ivdA (MAALD49_12550), fadI (MAALD49_14090), MAALD49_24420, MAALD49_26730, MAALD49_32150.
- 10-Formyltetrahydrofolate => 5,10-Methenyltetrahydrofolate. 5,10-Methenyltetrahydrofolate + H2O <=> 10-Formyltetrahydrofolate + H+ (R01655, EC 3.5.4.9). Catalysed by methylenetetrahydrofolate dehydrogenase (NADP+) / methenyltetrahydrofolate cyclohydrolase: folD1 (MAALD49_15790).
- 5,10-Methenyltetrahydrofolate => 5,10-Methylenetetrahydrofolate. 5,10-Methylenetetrahydrofolate + NADP+ <=> 5,10-Methenyltetrahydrofolate + NADPH (R01220, EC 1.5.1.5). Catalysed by methylenetetrahydrofolate dehydrogenase (NADP+) / methenyltetrahydrofolate cyclohydrolase: folD1.
- 5,10-Methylenetetrahydrofolate => 5-Methyltetrahydrofolate. 5-Methyltetrahydrofolate + NAD+ <=> 5,10-Methylenetetrahydrofolate + NADH + H+ (R07168, EC 1.5.1.54). Catalysed by methylenetetrahydrofolate reductase (NADH): metF (MAALD49_30350).
- Acetate => Acetyl-CoA. ATP + Acetate + CoA <=> AMP + Diphosphate + Acetyl-CoA (R00235, EC 6.2.1.1). Catalysed by acetyl-CoA synthetase: acsA (MAALD49_10910), MAALD49_12140.

This pathway is Carbon fixation pathways in prokaryotes - Marinobacter shengliensis.
KEGG pathway mshe00720
Class: Metabolism > Energy metabolism

Modules complete in this genome:
- Phosphate acetyltransferase-acetate kinase pathway, acetyl-CoA => acetate (M00579)
